XMP biosynthesis via de novo pathway in Kurthia sibirica

Class: Purine metabolism. Proteins placed by automatic annotation (unreviewed entries).

Sub-pathway: XMP from IMP
Step 1 of 1: IMP dehydrogenase (EC 1.1.1.205). Genes: guaB (DEX24_16310, A0A2U3AFD5)
  IMP + NAD(+) + H2O = XMP + NADH + H(+) [RHEA:11708]
